A KEGG organism pathway
Organism: Pseudodesulfovibrio sediminis (Prokaryotes > Bacteria > Thermodesulfobacteriota > Pseudodesulfovibrio)
Derived from the reference map by orthology, which does not show that the pathway is active here.

[Reactions]
  trans-3-Chloro-2-propene-1-ol => trans-3-Chloroallyl aldehyde. trans-3-Chloro-2-propene-1-ol + NAD+ <=> trans-3-Chloroallyl aldehyde + NADH + H+ (R05233, EC 1.1.1.1). Catalysed by alcohol dehydrogenase: PSDVSF_06260, PSDVSF_30280; alcohol dehydrogenase: PSDVSF_24880, PSDVSF_30250.
  cis-3-Chloro-2-propene-1-ol => cis-3-Chloroallyl aldehyde. cis-3-Chloro-2-propene-1-ol + NAD+ <=> cis-3-Chloroallyl aldehyde + NADH + H+ (R05234, EC 1.1.1.1). Catalysed by alcohol dehydrogenase: PSDVSF_06260, PSDVSF_30280; alcohol dehydrogenase: PSDVSF_24880, PSDVSF_30250.
  Acetylene => Ethylene. Acetylene + Reduced ferredoxin + 2 H+ + ATP + H2O <=> Ethylene + Oxidized ferredoxin + ADP + Orthophosphate (R05496, EC 1.18.6.1). Catalysed by nitrogenase molybdenum-iron protein alpha chain: nifD (PSDVSF_12590); nitrogenase iron protein NifH: nifH (PSDVSF_12620); nitrogenase molybdenum-iron protein beta chain: nifK (PSDVSF_12580).

The pathway described above: Chloroalkane and chloroalkene degradation - Pseudodesulfovibrio sediminis
KEGG pathway psef00625
Class: Metabolism > Xenobiotics biodegradation and metabolism
